L-cysteine biosynthesis in Iodobacter fluviatilis

Class: Amino-acid biosynthesis. Proteins placed by automatic annotation (unreviewed entries).

Sub-pathway: L-cysteine from L-serine
Step 2 of 2: cysteine synthase (EC 2.5.1.47). Genes: cysK (C1H71_07140, A0A7G3G8A3), C1H71_16715 (A0A7G3GEA8)
  O-acetyl-L-serine + hydrogen sulfide = L-cysteine + acetate [RHEA:14829]
